# Amino acid metabolism > biosynthesis > aspartate family > aspartate-derived amino acids > aspartate kinase

Organism: Micromonas commoda
Source: MapMan bin assignment (PLAZA 5.0)

Genes assigned to this bin (1):
- MCO01G027

Identifier: 4.1.2.2.1
Parent bin: Amino acid metabolism > biosynthesis > aspartate family > aspartate-derived amino acids
